# csf1a
Organism: Danio rerio

Receptors in cell-cell communication lists:
csf1ra: listed by CellChatDB, ConnectomeDB2025; CSF signalling; secreted signaling; KEGG: mmu04060; inferred from the human pair; PMID 2408759, 8355686
csf1rb: listed by CellChatDB; CSF signalling; secreted signaling; KEGG: mmu04060
si:zfos-1069f5.1: listed by CellChatDB; CSF signalling; secreted signaling; KEGG: mmu04060